EMBL GEMs Altererythrobacter epoxidivorans CGMCC 1 7731: Pyruvate metabolism
Organism: Altererythrobacter epoxidivorans CGMCC 1 7731
7 reactions and 7 genes.
The model file names no subsystems; reactions are grouped by the subsystem or pathway that their identifiers have in BiGG, VMH, KEGG or MetaCyc, so a group may be only a fragment of its pathway.

1. Acetyl-CoA synthetase, EC 6.2.1.1
   Acetate + ATP + CoA → Acetyl-CoA + AMP + Diphosphate  (cytosol)
   Genes: WP_061922378.1

2. Acetaldehyde dehydrogenase (acetylating), EC 1.2.1.10
   Acetaldehyde + CoA + NAD+ ⇌ Acetyl-CoA + H+ + NADH  (cytosol)
   Genes: WP_061926220.1

3. Alcohol dehydrogenase (ethanol), EC 1.1.1.71
   Ethanol + NAD+ ⇌ Acetaldehyde + H+ + NADH  (cytosol)
   Genes: WP_061923026.1 or WP_061926220.1

4. Lactate racemase, EC 5.1.2.1
   L-Lactate ⇌ D-Lactate  (cytosol)

5. D-Lactaldehyde NAD+ oxidoreductase (glutathione-formylating)
   Reduced glutathione + D-Lactaldehyde + NAD+ ⇌ H+ + (R)-S-Lactoylglutathione + NADH  (cytosol)
   Genes: WP_061922153.1 or WP_061923026.1

6. Oxaloacetate decarboxylase, EC 4.1.1.3
   H+ + Oxaloacetate → CO2 + Pyruvate  (cytosol)
   Genes: WP_061926139.1

7. Pyruvate flavodoxin oxidoreductase, EC 1.2.7.-, 1.2.7.1
   CoA + H+ + Pyruvate + Flavodoxin (oxidized) - obsolete → Acetyl-CoA + CO2 + Flavodoxin (reduced) - obsolete  (cytosol)
   Genes: WP_061922920.1 and WP_061925993.1

Genes: WP_061926220.1, WP_061922378.1, WP_061923026.1, WP_061922153.1, WP_061926139.1, WP_061922920.1, WP_061925993.1